L-asparagine biosynthesis in Acromyrmex heyeri

Class: Amino-acid biosynthesis. Proteins placed by automatic annotation (unreviewed entries).

Sub-pathway: L-asparagine from L-aspartate (L-Gln route)
Step 1 of 1: asparagine synthase (glutamine-hydrolyzing) (EC 6.3.5.4). Genes: Asns (G6Z77_0002294, A0A836G2F8)
  L-aspartate + L-glutamine + ATP + H2O = L-asparagine + L-glutamate + AMP + diphosphate + H(+) [RHEA:12228]
